One subsystem of AGORA2 Peptostreptococcus stis DSM 17678, a genome-scale metabolic model of Peptostreptococcus stis DSM 17678, version 2.01: 5 reactions and 5 genes.
Reactions are grouped by the subsystem they have in other AGORA2 strains.

- CoA + 3-oxopropanoate + NADP+ <=> H+ + Malonyl-CoA + NADPH in the cytoplasm. 3-Oxopropanoate:NADP+ oxidoreductase (decarboxylating, CoA-acetylating), encoded by g.2602.peg.1723 or g.2602.peg.697.
- Malonyl-CoA + Pyruvate <=> Acetyl-CoA + Oxaloacetate in the cytoplasm. Malonyl CoA pyruvate carboxytransferase, encoded by g.2602.peg.219.
- (S)-methylmalonyl-CoA(5-) + Pyruvate <=> Oxaloacetate + Propanoyl-CoA in the cytoplasm. S 2 Methyl 3 oxopropanoyl CoA pyruvate carboxyltransferase, encoded by g.2602.peg.219.
- phosphate + Propanoyl-CoA => CoA + Propanoyl phosphate in the cytoplasm. Phosphate acetyltransferase (EC 2.3.1.8), encoded by g.2602.peg.1460.
- ADP + Propanoyl phosphate <=> ATP + Propionate in the cytoplasm. Propionate kinase (EC 2.7.2.1), encoded by g.2602.peg.714.

Genes: g.2602.peg.219, g.2602.peg.1723, g.2602.peg.697, g.2602.peg.714, g.2602.peg.1460

Subsystem: Propanoate metabolism